NAD(+) biosynthesis in Streptococcus equi subsp. zooepidemicus H70

Class: Cofactor biosynthesis. Proteins placed by automatic annotation (unreviewed entries).

Sub-pathway: nicotinate D-ribonucleotide from nicotinate
Step 1 of 1: nicotinate phosphoribosyltransferase (EC 6.3.4.21). Genes: SZO_03920 (C0MGX0)
  5-phospho-alpha-D-ribose 1-diphosphate + nicotinate + ATP + H2O = nicotinate beta-D-ribonucleotide + ADP + phosphate + diphosphate [RHEA:36163]

Sub-pathway: deamido-NAD(+) from nicotinate D-ribonucleotide
Step 1 of 1: nicotinate-nucleotide adenylyltransferase (EC 2.7.7.18). Genes: nadD (SZO_02870, C0MG31)
  nicotinate beta-D-ribonucleotide + ATP + H(+) = deamido-NAD(+) + diphosphate [RHEA:22860]
